# Cell cycle organisation > organellar DNA replication > RNA primer removal

Organism: Cenchrus purpureus
Source: MapMan bin assignment (PLAZA 5.0)

Cell cycle organisation > organellar DNA replication > RNA primer removal > plastidial RNA exonuclease (2):
GWHGAORA045625 GWHGAORA030740

Cell cycle organisation > organellar DNA replication > RNA primer removal > mitochondrial RNA exonuclease (3):
- GWHGAORA055177
- GWHGAORA055192
- GWHGAORA026842

Identifier: 13.5.6
Parent bin: Cell cycle organisation > organellar DNA replication
Child terms with annotated genes: Cell cycle organisation > organellar DNA replication > RNA primer removal > plastidial RNA exonuclease (2); Cell cycle organisation > organellar DNA replication > RNA primer removal > mitochondrial RNA exonuclease (3)
